# KEGG_NADH_DEHYDROGENASE_(UBIQUINONE)_1_ALPHA_SUBCOMPLEX_13

Organism: Populus trichocarpa
Source: PlantGSEA

NADH dehydrogenase (ubiquinone) 1 alpha subcomplex 13

Genes (2):
- Potri.001G054500
- Potri.003G173800
